Organism: Caligus clemensi. Proteins placed by automatic annotation (unreviewed entries).

Sub-pathway: (S)-3-hydroxy-3-methylglutaryl-CoA from 3-isovaleryl-CoA
Step 1 of 3: isovaleryl-CoA dehydrogenase (EC 1.3.8.4); short-chain acyl-CoA dehydrogenase (EC 1.3.8.1). Genes: IVD (C1C1U2)
  3-methylbutanoyl-CoA + oxidized [electron-transfer flavoprotein] + H(+) = 3-methylbut-2-enoyl-CoA + reduced [electron-transfer flavoprotein] [RHEA:12276]
  hexanoyl-CoA + oxidized [electron-transfer flavoprotein] + H(+) = (2E)-hexenoyl-CoA + reduced [electron-transfer flavoprotein] [RHEA:43464]
  pentanoyl-CoA + oxidized [electron-transfer flavoprotein] + H(+) = (2E)-pentenoyl-CoA + reduced [electron-transfer flavoprotein] [RHEA:43456]
  butanoyl-CoA + oxidized [electron-transfer flavoprotein] + H(+) = (2E)-butenoyl-CoA + reduced [electron-transfer flavoprotein] [RHEA:24004]

Pathway: L-leucine degradation (amino-acid degradation) in Caligus clemensi.
